MapMan bin: Protein biosynthesis > translation initiation > mRNA loading
Species: Olea europaea
Database: MapMan bin assignment (PLAZA 5.0)
Identifier: 17.4.2
Parent bin: Protein biosynthesis > translation initiation
Child terms with annotated genes: Protein biosynthesis > translation initiation > mRNA loading > mRNA unwinding factor (eIF4A) (2); Protein biosynthesis > translation initiation > mRNA loading > mRNA unwinding factor (eIF4B) (2); Protein biosynthesis > translation initiation > mRNA loading > eIF4F mRNA unwinding complex (7); Protein biosynthesis > translation initiation > mRNA loading > eIF-iso4F unwinding complex (5); Protein biosynthesis > translation initiation > mRNA loading > mRNA poly-A-tail binding factor (PABP) (16); Protein biosynthesis > translation initiation > mRNA loading > RNA-cap-binding factor (4EHP) (1)

Protein biosynthesis > translation initiation > mRNA loading > mRNA unwinding factor (eIF4A) (2):
Oeu027298.1, Oeu004635.1

Protein biosynthesis > translation initiation > mRNA loading > mRNA unwinding factor (eIF4B) (2):
Oeu027569.1, Oeu059773.2

Protein biosynthesis > translation initiation > mRNA loading > eIF4F mRNA unwinding complex (7):
Oeu034852.1, Oeu024396.1, Oeu037423.1, Oeu012021.1, Oeu046831.1, Oeu040945.1, Oeu012019.1

Protein biosynthesis > translation initiation > mRNA loading > eIF-iso4F unwinding complex (5):
- Oeu002291.1
- Oeu038136.2
- Oeu052209.1
- Oeu052211.1
- Oeu052213.1

Protein biosynthesis > translation initiation > mRNA loading > mRNA poly-A-tail binding factor (PABP) (16):
- Oeu017482.1
- Oeu012952.1
- Oeu010385.1
- Oeu031868.1
- Oeu028241.1
- Oeu023982.1
- Oeu049991.1
- Oeu049962.1
- Oeu045248.1
- Oeu009814.1
- Oeu061572.1
- Oeu040561.1
- Oeu044850.1
- Oeu012436.2
- Oeu046070.1
- Oeu028242.1

Protein biosynthesis > translation initiation > mRNA loading > RNA-cap-binding factor (4EHP) (1):
Oeu046740.1
